Organism: Streptomyces antimycoticus. Proteins placed by automatic annotation (unreviewed entries).

Sub-pathway: 2,5-dioxopentanoate from D-glucarate
Step 2 of 2: 5-dehydro-4-deoxyglucarate dehydratase (EC 4.2.1.41). Genes: SANT12839_027710 (A0A4D4K6P2)
  5-dehydro-4-deoxy-D-glucarate + H(+) = 2,5-dioxopentanoate + CO2 + H2O [RHEA:24608]

Pathway: D-glucarate degradation (carbohydrate acid metabolism) in Streptomyces antimycoticus.
